EMBL GEMs Nioella nitratireducens SSW136: Fatty Acid Degradation
Organism: Nioella nitratireducens SSW136
3 reactions and 4 genes.
The model file names no subsystems; reactions are grouped by the subsystem or pathway that their identifiers have in BiGG, VMH, KEGG or MetaCyc, so a group may be only a fragment of its pathway.

- Crotonoyl-CoA + H+ + NADH -> Butanoyl-CoA + NAD+ in the cytosol. Acyl-CoA dehydrogenase (butanoyl-CoA) (EC 1.3.99.2), encoded by WP_071675325.1.
- H+ + Trans-Hex-2-enoyl-CoA + NADH -> Hexanoyl-CoA (n-C6:0CoA) + NAD+ in the cytosol. Acyl-CoA dehydrogenase (hexanoyl-CoA) (EC 1.3.1.44), encoded by WP_071675325.1.
- ATP + CoA + Tetradecanoate (n-C14:0) -> AMP + Diphosphate + Tetradecanoyl-CoA (n-C14:0CoA) in the cytosol. Fatty acid  CoA ligase  tetradecanoate, encoded by WP_071674032.1 or WP_071674160.1 or WP_084667862.1.

Genes: WP_071675325.1, WP_071674032.1, WP_071674160.1, WP_084667862.1